# Nagpa
Organism: Mus musculus (translated from human by orthology)
Identifier: Q8BJ48
Protein name: N-acetylglucosamine-1-phosphodiester alpha-N-acetylglucosaminidase

Regulation collected from pathway and interaction resources:
1. Furin (Furin) activates Nagpa [HPRD, Wang; PMID 12058031]